L-methionine biosynthesis via salvage pathway in Proteus vulgaris

Class: Amino-acid biosynthesis. Proteins placed by automatic annotation (unreviewed entries).

Sub-pathway: S-methyl-5-thio-alpha-D-ribose 1-phosphate from S-methyl-5'-thioadenosine (hydrolase route)
Step 1 of 2: adenosylhomocysteine nucleosidase (EC 3.2.2.9); methylthioadenosine nucleosidase (EC 3.2.2.16). Genes: mtnN (GTH24_04060, A0A6G6SF03)
  S-methyl-5'-thioadenosine + H2O = 5-(methylsulfanyl)-D-ribose + adenine [RHEA:13617]
  S-adenosyl-L-homocysteine + H2O = S-(5-deoxy-D-ribos-5-yl)-L-homocysteine + adenine [RHEA:17805]
  5'-deoxyadenosine + H2O = 5-deoxy-D-ribose + adenine [RHEA:29859]
